# Notch signaling pathway - Sarcophilus harrisii (Tasmanian devil)
KEGG pathway shr04330
Organism: Sarcophilus harrisii (Tasmanian devil) (Eukaryotes > Animals > Mammals > other Metatheria)
Projected from a reference pathway through KEGG orthologs, so not all of it need apply to this organism.
Class: Environmental Information Processing > Signal transduction

Interactions and regulation (reference wiring, genes placed by orthology):
  MFNG/LFNG activates and inhibits NOTCH1/NOTCH2/NOTCH3.
  NOTCH1/NOTCH2/NOTCH3 activates DTX4 group (DTX4, DTX1, DTX3L, DTX2, DTX3, 100929620 [DTX]).
  NOTCH1/NOTCH2/NOTCH3 is linked to RBPJ/RBPJL via Notch intracellular domain.
  RBPJ/RBPJL induces expression of HES1 group (HES1, HES4, 100933566 [HES5], 100933821 [HES5]), PTCRA, HEYL/HEY2/HEY1 and NRARP.
  RBPJ/RBPJL binds SNW1/100932860 [SNW1].
  DLL1/DLL4 activates NOTCH1/NOTCH2/NOTCH3.
  JAG1/JAG2 activates and inhibits NOTCH1/NOTCH2/NOTCH3.
  ADAM17 activates NOTCH1/NOTCH2/NOTCH3.
  NUMB/NUMBL inhibits NOTCH1/NOTCH2/NOTCH3.
  ITCH inhibits NOTCH1/NOTCH2/NOTCH3 by ubiquitination.
  The complex of APH1A/APH1B + PSEN1/PSEN2 + PSENEN + NCSTN activates NOTCH1/NOTCH2/NOTCH3.
  The complex of EP300 group (EP300, CREBBP, KAT2A, KAT2B) + MAML2/MAML3/MAML1 activates RBPJ/RBPJL.
  DVL2/DVL3/DVL1 inhibits NOTCH1/NOTCH2/NOTCH3.
  SPEN inhibits RBPJ/RBPJL.
  The complex of HDAC1/HDAC2 + CTBP1/CTBP2 inhibits RBPJ/RBPJL.
  HES1/HES4 inhibits RBPJ/RBPJL.
  The complex of HDAC1/HDAC2 + TLE3 group (TLE3, TLE1, TLE4, 100919391 [GRO], 100919656 [GRO]) inhibits RBPJ/RBPJL.
  The complex of HDAC1/HDAC2 + CIRSR + NCOR2 inhibits RBPJ/RBPJL.
  NRARP inhibits RBPJ/RBPJL.
  ATXN1L/ATXN1 inhibits RBPJ/RBPJL.

Genes:
  DLL1 (100919868): delta-like protein 1 [K06051]
  DLL4 (100933691): delta-like protein 4 isoform X1 [K06051]
  JAG1 (100931367): protein jagged-1 [K06052]
  JAG2 (100921475): protein jagged-2 isoform X1 [K21635]
  MFNG (100914846): beta-1,3-N-acetylglucosaminyltransferase manic fringe [K05948; EC 2.4.1.222]
  LFNG (100930580): beta-1,3-N-acetylglucosaminyltransferase lunatic fringe [K05948; EC 2.4.1.222]
  NOTCH1 (100928250): neurogenic locus notch homolog protein 1 [K02599]
  NOTCH2 (100919958): neurogenic locus notch homolog protein 2 [K20994]
  NOTCH3 (100926977): neurogenic locus notch homolog protein 3 [K20995]
  RBPJ (100927537): recombining binding protein suppressor of hairless isoform X1 [K06053]
  RBPJL (105749035): recombining binding protein suppressor of hairless-like protein [K06053]
  HES1 (111720114): transcription factor HES-1 [K06054]
  HES4 (116422873): transcription factor HES-4 [K06054]
  100933566: transcription factor HES-5 [K06055]
  100933821: transcription factor HES-5-like [K06055]
  HEYL (100916286): hairy/enhancer-of-split related with YRPW motif-like protein [K09091]
  HEY2 (100918295): hairy/enhancer-of-split related with YRPW motif protein 2 [K09091]
  HEY1 (100922275): hairy/enhancer-of-split related with YRPW motif protein 1 [K09091]
  PTCRA (100930445): pre T-cell antigen receptor alpha isoform X1 [K06056]
  NRARP (100920509): notch-regulated ankyrin repeat-containing protein [K26480]
  DVL2 (100931932): segment polarity protein dishevelled homolog DVL-2 [K02353]
  DVL3 (100932119): segment polarity protein dishevelled homolog DVL-3 [K02353]
  DVL1 (100932600): segment polarity protein dishevelled homolog DVL-1 [K02353]
  NUMB (100913634): protein numb homolog isoform X3 [K06057]
  NUMBL (100915335): numb-like protein [K06057]
  ITCH (100926872): E3 ubiquitin-protein ligase Itchy homolog [K05632; EC 2.3.2.26]
  DTX4 (100922681): E3 ubiquitin-protein ligase DTX4 isoform X1 [K06058; EC 2.3.2.27]
  DTX1 (100927745): E3 ubiquitin-protein ligase DTX1 isoform X1 [K06058; EC 2.3.2.27]
  DTX3L (100927757): E3 ubiquitin-protein ligase DTX3L isoform X1 [K06058; EC 2.3.2.27]
  100929620: E3 ubiquitin-protein ligase DTX3L-like [K06058; EC 2.3.2.27]
  DTX2 (100931676): probable E3 ubiquitin-protein ligase DTX2 isoform X1 [K06058; EC 2.3.2.27]
  DTX3 (100932129): probable E3 ubiquitin-protein ligase DTX3 isoform X1 [K06058; EC 2.3.2.27]
  ADAM17 (100926795): disintegrin and metalloproteinase domain-containing protein 17 [K06059; EC 3.4.24.86]
  PSEN1 (100914418): presenilin-1 [K04505; EC 3.4.23.-]
  PSEN2 (100928719): presenilin-2 isoform X1 [K04522; EC 3.4.23.-]
  PSENEN (100927923): gamma-secretase subunit PEN-2 [K06170]
  NCSTN (100918120): nicastrin isoform X1 [K06171]
  APH1A (100927096): gamma-secretase subunit APH-1A [K06172]
  APH1B (100930387): gamma-secretase subunit APH-1B [K06172]
  MAML2 (100920195): mastermind-like protein 2 [K06061]
  MAML3 (100927963): mastermind-like protein 3 [K06061]
  MAML1 (100933612): mastermind-like protein 1 [K06061]
  EP300 (100921187): histone acetyltransferase p300 isoform X1 [K04498; EC 2.3.1.48]
  CREBBP (100926283): CREB-binding protein isoform X2 [K04498; EC 2.3.1.48]
  KAT2A (100922650): histone acetyltransferase KAT2A [K06062; EC 2.3.1.48]
  KAT2B (100926508): LOW QUALITY PROTEIN: histone acetyltransferase KAT2B [K06062; EC 2.3.1.48]
  SNW1 (100920420): SNW domain-containing protein 1 [K06063]
  100932860: SNW domain-containing protein 1 [K06063]
  CTBP1 (100915704): C-terminal-binding protein 1 isoform X3 [K04496; EC 1.1.1.428]
  CTBP2 (116422006): C-terminal-binding protein 2 [K04496; EC 1.1.1.428]
  100919391: transducin-like enhancer protein 1 [K04497]
  100919656: transducin-like enhancer protein 2 [K04497]
  TLE3 (100926865): transducin-like enhancer protein 3 isoform X4 [K04497]
  TLE1 (100929040): transducin-like enhancer protein 1 isoform X1 [K04497]
  TLE4 (100929549): transducin-like enhancer protein 4 isoform X1 [K04497]
  NCOR2 (100914103): nuclear receptor corepressor 2 [K06065]
  CIRSR (100935379): corepressor interacting with RBPJ 1 [K06066]
  SPEN (100928630): msx2-interacting protein isoform X1 [K25100]
  HDAC1 (100913322): histone deacetylase 1 [K06067; EC 3.5.1.98]
  HDAC2 (100927352): histone deacetylase 2 [K06067; EC 3.5.1.98]
  ATXN1L (100924878): ataxin-1-like [K23616]
  ATXN1 (105749349): ataxin-1 [K23616]
